L-methionine biosynthesis via de novo pathway in Isoptericola sediminis

Class: Amino-acid biosynthesis. Proteins placed by automatic annotation (unreviewed entries).

Sub-pathway: L-homocysteine from O-succinyl-L-homoserine
Step 1 of 1. Genes: metZ (HLI28_07450, A0A849K2D7)
  O-succinyl-L-homoserine + hydrogen sulfide = L-homocysteine + succinate [RHEA:27826]

Sub-pathway: L-homoserine from L-aspartate
Step 1 of 3: aspartate kinase (EC 2.7.2.4). Genes: HLI28_01055 (A0A849K2X3)
  L-aspartate + ATP = 4-phospho-L-aspartate + ADP [RHEA:23776]
Step 2 of 3: aspartate-semialdehyde dehydrogenase (EC 1.2.1.11). Genes: asd (HLI28_01050, A0A849JU79)
  L-aspartate 4-semialdehyde + phosphate + NADP(+) = 4-phospho-L-aspartate + NADPH + H(+) [RHEA:24284]
Step 3 of 3: homoserine dehydrogenase (EC 1.1.1.3). Genes: HLI28_00200 (A0A849JYW5)
  L-homoserine + NAD(+) = L-aspartate 4-semialdehyde + NADH + H(+) [RHEA:15757]
  L-homoserine + NADP(+) = L-aspartate 4-semialdehyde + NADPH + H(+) [RHEA:15761]

Sub-pathway: L-methionine from L-homocysteine (MetE route)
Step 1 of 1: 5-methyltetrahydropteroyltriglutamate--homocysteine S-methyltransferase (EC 2.1.1.14). Genes: metE (HLI28_06735, A0A849JV47)
  5-methyltetrahydropteroyltri-L-glutamate + L-homocysteine = tetrahydropteroyltri-L-glutamate + L-methionine [RHEA:21196]

Sub-pathway: L-methionine from L-homocysteine (MetH route)
Step 1 of 1: methionine synthase (EC 2.1.1.13). Genes: metH (HLI28_13690, A0A849KBG6)
  (6S)-5-methyl-5,6,7,8-tetrahydrofolate + L-homocysteine = (6S)-5,6,7,8-tetrahydrofolate + L-methionine [RHEA:11172]

Sub-pathway: O-acetyl-L-homoserine from L-homoserine
Step 1 of 1: homoserine O-acetyltransferase (EC 2.3.1.31). Genes: metXA (HLI28_00740, A0A849JU30)
  L-homoserine + acetyl-CoA = O-acetyl-L-homoserine + CoA [RHEA:13701]
